Lipids in Lactobacillus spicheri DSM 15429
Subsystem of EMBL GEMs Lactobacillus spicheri DSM 15429, a genome-scale metabolic model of Lactobacillus spicheri DSM 15429. It holds 4 reactions and 1 gene.
The model file names no subsystems; reactions are grouped by the subsystem or pathway that their identifiers have in BiGG, VMH, KEGG or MetaCyc, so a group may be only a fragment of its pathway.

reaction | equation | compartment | EC | gene rule | PMID
ACACT5r_1: Acetyl CoA C acyltransferase  decanoyl CoA | Acetyl-CoA + Decanoyl CoA <=> 3-Oxododecanoyl-CoA + CoA | cytosol | 2.3.1.16 | - | -
ACACT6r_1: Acetyl CoA C acyltransferase  dodecanoyl CoA | Acetyl-CoA + Dodecanoyl CoA n C120CoA <=> 3-Oxotetradecanoyl-CoA + CoA | cytosol | - | - | -
ACOAD4_1: Acyl CoA dehydrogenase  decanoyl CoA | NAD+ + Decanoyl CoA <=> Trans-Dec-2-enoyl-CoA + H+ + NADH | cytosol | 1.1.1, 1.3.99.3 | WP_056965226.1 | -
ACOAD5_1: Acyl CoA dehydrogenase  dodecanoyl CoA | NAD+ + Dodecanoyl CoA n C120CoA <=> H+ + NADH + Trans Dodec 2 enoyl CoA | cytosol | - | WP_056965226.1 | -